Pathway: Glycerophospholipid metabolism - Candidatus Nitrosocosmicus oleophilus
KEGG pathway taa00564
Organism: Candidatus Nitrosocosmicus oleophilus (Prokaryotes > Archaea > Nitrososphaerota > Nitrosocosmicus)
Derived from the reference map by orthology, which does not show that the pathway is active here.
Class: Metabolism > Lipid metabolism

[Reactions]
Glycerone phosphate => sn-Glycerol 1-phosphate. sn-Glycerol 1-phosphate + NAD+ <=> Glycerone phosphate + NADH + H+ (R05679, EC 1.1.1.261). Catalysed by glycerol-1-phosphate dehydrogenase [NAD(P)+]: egsA (NMY3_01912).
sn-Glycerol 1-phosphate => 3-(O-Geranylgeranyl)-sn-glycerol 1-phosphate. Geranylgeranyl diphosphate + sn-Glycerol 1-phosphate <=> Diphosphate + 3-(O-Geranylgeranyl)-sn-glycerol 1-phosphate (R04158, EC 2.5.1.41). Catalysed by phosphoglycerol geranylgeranyltransferase: pcrB (NMY3_00623).
2,3-Bis-(O-geranylgeranyl)-sn-glycerol 1-phosphate => 2,3-Bis-(O-phytanyl)-sn-glycerol 1-phosphate. 2,3-Bis-(O-phytanyl)-sn-glycerol 1-phosphate + 8 NAD+ <=> 2,3-Bis-(O-geranylgeranyl)-sn-glycerol 1-phosphate + 8 NADH + 8 H+ (R10325, EC 1.3.1.101). Catalysed by digeranylgeranylglycerophospholipid reductase: NMY3_01977, NMY3_02141, NMY3_02989.
2,3-Bis-(O-geranylgeranyl)-sn-glycerol 1-phosphate => 2,3-Bis-(O-phytanyl)-sn-glycerol 1-phosphate. 2,3-Bis-(O-phytanyl)-sn-glycerol 1-phosphate + 8 NADP+ <=> 2,3-Bis-(O-geranylgeranyl)-sn-glycerol 1-phosphate + 8 NADPH + 8 H+ (R10326, EC 1.3.1.101). Catalysed by digeranylgeranylglycerophospholipid reductase: NMY3_01977, NMY3_02141, NMY3_02989.
2,3-Bis-(O-geranylgeranyl)-sn-glycerol 1-phosphate => 2,3-Bis-(O-phytanyl)-sn-glycerol 1-phosphate. 2,3-Bis-(O-phytanyl)-sn-glycerol 1-phosphate + Acceptor <=> 2,3-Bis-(O-geranylgeranyl)-sn-glycerol 1-phosphate + Reduced acceptor (R10331, EC 1.3.7.11). Catalysed by digeranylgeranylglycerophospholipid reductase: NMY3_01977, NMY3_02141, NMY3_02989.
Glycerone phosphate => sn-Glycerol 1-phosphate. sn-Glycerol 1-phosphate + NADP+ <=> Glycerone phosphate + NADPH + H+ (R05680, EC 1.1.1.261). Catalysed by glycerol-1-phosphate dehydrogenase [NAD(P)+]: egsA.

[Compounds on the reference map, across all species]
Acyl-CoA; L-Serine; Acetaldehyde; sn-Glycerol 3-phosphate; Glycerone phosphate; Choline; Phosphatidylcholine; Ethanolamine; CDP-diacylglycerol; CDP-choline; Phosphatidylglycerol; Ethanolamine phosphate; Phosphatidylethanolamine; Phosphatidate; CDP-glycerol; CDP-ethanolamine; Choline phosphate; sn-Glycerol 1-phosphate; 1,2-Diacyl-sn-glycerol; sn-Glycero-3-phosphocholine; 1-Acyl-sn-glycerol 3-phosphate; 1-Phosphatidyl-D-myo-inositol; N-Methylethanolamine phosphate; sn-Glycero-3-phosphoethanolamine; Phosphatidyl-N-methylethanolamine; Acetylcholine; Phosphatidylserine; Acylglycerone phosphate; 1-Acylglycerophosphoinositol; L-Serine-phosphoethanolamine; Phosphatidylglycerophosphate; 2-Acyl-sn-glycerol 3-phosphate; 1-Acyl-sn-glycero-3-phosphocholine; 2-Acyl-sn-glycero-3-phosphocholine; Phosphatidyl-N-dimethylethanolamine; 1-Acyl-sn-glycero-3-phosphoethanolamine; 3-(O-Geranylgeranyl)-sn-glycerol 1-phosphate; 2,3-Bis-(O-geranylgeranyl)-sn-glycerol 1-phosphate; 2-Acyl-sn-glycero-3-phosphoethanolamine; 2-Acyl-sn-glycero-3-phosphoserine; Aminoacyl-phosphatidylglycerol; Cardiolipin; Triethanolamine; Diethanolamine; Phosphodimethylethanolamine; CDP-2,3-bis-(O-geranylgeranyl)-sn-glycerol; 1-Acyl-sn-glycero-3-phosphoserine; 1-Acyl-sn-glycero-3-phosphoglycerol; Monolysocardiolipin; Diacylglycerylhomoserine; Diacylglyceryl-N,N,N-trimethylhomoserine; 2,3-Bis-(O-geranylgeranyl)-sn-glycero-1-phospho-L-serine; 2,3-Bis-(O-phytanyl)-sn-glycerol 1-phosphate; Heptaprenylglyceryl phosphate; Heptaprenylglycerol; Diacetylheptaprenylglycerol

[Related pathways]
Glycolysis / Gluconeogenesis; Glycine, serine and threonine metabolism; Glycerolipid metabolism; Inositol phosphate metabolism; Pyruvate metabolism
